# Phosphotransferase system (PTS) - Geomonas oryzisoli
KEGG pathway ger02060
Organism: Geomonas oryzisoli (Prokaryotes > Bacteria > Thermodesulfobacteriota > Geomonas)
Genes are placed on KEGG's reference pathway by orthology. The organism may not use every step.
Only part of this genome's gene assignments is listed here.
Class: Environmental Information Processing > Membrane transport

The phosphoenolpyruvate (PEP)-dependent phosphotransferase system (PTS) is a major mechanism used by bacteria for uptake of carbohydrates, particularly hexoses, hexitols, and disaccharides, where the source of energy is from PEP. The PTS consists of two general components, enzyme I (EI) and histidine phosphocarrier protein (HPr), and of membrane-bound sugar specific permeases (enzymes II). Each enzyme II (EII) complex consists of one or two hydrophobic integral membrane domains (domains C and D) and two hydrophilic domains (domains A and B). EII complexes may exist as distinct proteins or as a single multidomain protein. The PTS catalyzes the uptake of carbohydrates and their conversion into their respective phosphoesters during transport. There are four successive phosphoryl transfers in the PTS. Initial autophosphorylation of EI, using PEP as a substrate, is followed by transfer of the phosphoryl group from EI to HPr. EIIA catalyzes the self-phosphoryl transfer from HPr after which the phosphoryl group is transferred to histidine or cysteine residues of EIIB. The sugar is transported through the membrane-bound EIIC and is phosphorylated by the appropriate sugar-specific EIIB.

## Interactions and regulation (reference wiring, genes placed by orthology)
* D-Mannose is linked to KP004_15920 [manXa] (relation type not given).
* KP004_15920 [manXa] is linked to D-Mannose 6-phosphate (relation type not given).

## Genes
* KP004_15920: PTS sugar transporter [K02793; EC 2.7.1.191]
* ptsP (KP004_15910): phosphoenolpyruvate--protein phosphotransferase [K08483; EC 2.7.3.9]
* ptsP (KP004_08185): phosphoenolpyruvate--protein phosphotransferase [K08484; EC 2.7.3.9]
